RNA biosynthesis > transcriptional regulation > transcriptional co-activator (P15)
Sequoiadendron giganteum, MapMan bin assignment (PLAZA 5.0)

Identifier: 15.5.53
Parent bin: RNA biosynthesis > transcriptional regulation

Genes assigned to this bin (2):
- SEGI_38324
- SEGI_18499
